A KEGG organism pathway
Organism: Rhinopithecus bieti (black snub-nosed monkey) (Eukaryotes > Animals > Mammals > Primates)
The steps and any description are KEGG's general ones. This genome's genes are matched to them by orthology.

## Interactions and regulation (reference wiring, genes placed by orthology)
  Key: -> activation, -| inhibition, => induced expression, =| repressed expression, --- binding, -+- dissociation, ..> indirect effect, -/- lost interaction, ... state change.
  ITPR1/ITPR3 is linked to NOS1 and CALM2 group (CALM2, CALML4, CALML3, CALML5, CALM3, CALM1, CALML6, 108533995 [CALM]) via Calcium cation
  CALM2 group -> CAMK2D group (CAMK2D, CAMK2G, CAMK2A, 108529387 [CAMK2], 108544005 [CAMK2])
  CAMK2D group -> NOS1 (phosphorylation)
  CAMK2D group -> MAPK3/MAPK1 (indirect effect)
  NOS1 is linked to MAPK3/MAPK1 and RASD1 via Nitric oxide
  NOS1 --- CUNH1orf226
  CUNH1orf226 --- RASD1
  RASD1 -> GNAI3 group (GNAI3, GNAI2, GNAI1, GNB1, GNB2, GNB3, GNB4, GNB5, GNG2, GNG3, GNG4, GNG5, GNG7, GNG8, GNG12, GNG13, GNGT2, 108515100 [GNG5], 108521438 [GNG10], 108517188 [GNG11], 108517177 [GNGT1])
  GNAI3 group -> MAPK3/MAPK1 (indirect effect)
  MAPK3/MAPK1 -> RPS6KA5 (phosphorylation)
  RPS6KA5 -> CREB1 (phosphorylation)
  CREB1 => PER1/PER2/PER3; FOS
  RYR1/RYR2/RYR3 is linked to NOS1 and CALM2 group via Calcium cation
  L-Glutamate is linked to GRIA1 group (GRIA1, GRIA2, GRIA4, 108528828 [GRIA3]) and GRIN1 group (GRIN1, GRIN2A, GRIN2B, GRIN2C, GRIN2D) (relation type not given)
  GRIN1 group is linked to NOS1 and CALM2 group via Calcium cation
  GRIN1 group -> CACNA1G/CACNA1H/CACNA1I (indirect effect)
  CACNA1G/CACNA1H/CACNA1I is linked to NOS1 and CALM2 group via Calcium cation
  GRIA1 group -> GRIN1 group (indirect effect)
  GRIN1 group -> CACNA1C/CACNA1D (indirect effect)
  CACNA1C/CACNA1D is linked to CALM2 group and NOS1 via Calcium cation
  NOS1 is linked to GUCY1A2 group (GUCY1A2, GUCY1A1, GUCY1B1, 108527520 [GUCY1A], 108530715 [GUCY1B]) via Nitric oxide
  GUCY1A2 group is linked to PRKG2 via 3',5'-Cyclic GMP
  PRKG2 -> CREB1 (indirect effect)
  ADCYAP1 -> ADCYAP1R1
  ADCYAP1R1 -> GNAS group (GNAS, GNB1, GNB2, GNB3, GNB4, GNB5, GNG2, GNG3, GNG4, GNG5, GNG7, GNG8, GNG12, GNG13, GNGT2, 108541626 [GNAS], 108515100 [GNG5], 108521438 [GNG10], 108517188 [GNG11], 108517177 [GNGT1])
  GNAS group -> ADCY1 group (ADCY1, ADCY2, ADCY3, ADCY4, ADCY5, ADCY6, ADCY7, ADCY8, ADCY9, ADCY10)
  ADCY1 group is linked to PRKACA group (PRKACA, PRKACB, PRKACG, 108540003 [PKA]) via 3',5'-Cyclic AMP
  PRKACA group -> CREB1 (phosphorylation)
  PRKACA group -> RPS6KA5 (indirect effect)
  ADCYAP1R1 -> GNAS/108541626 [GNAS]
  GNAS/108541626 [GNAS] -> ADCY1 group
  GNAS/108541626 [GNAS] -+- GNB1 group (GNB1, GNB2, GNB3, GNB4, GNB5, GNG2, GNG3, GNG4, GNG5, GNG7, GNG8, GNG12, GNG13, GNGT2, 108515100 [GNG5], 108521438 [GNG10], 108517188 [GNG11], 108517177 [GNGT1])
  GNB1 group -> MAPK3/MAPK1 (indirect effect)
  RASD1 -| GNB1 group; PRKACA group (indirect effect)
  Melatonin is linked to MTNR1B and MTNR1A (relation type not given)
  MTNR1B -> GNAI3 group; GNAQ group (GNAQ, GNB1, GNB2, GNB3, GNB4, GNB5, GNG2, GNG3, GNG4, GNG5, GNG7, GNG8, GNG12, GNG13, GNGT2, 108515100 [GNG5], 108521438 [GNG10], 108517188 [GNG11], 108517177 [GNGT1])
  GNAI3 group -| ADCY1 group
  GNAQ group -> PLCB2 group (PLCB2, PLCB1, PLCB4, PLCB3)
  PLCB2 group is linked to PRKCA/PRKCB/PRKCG via Diacylglycerol
  MTNR1A -> GNAI3 group
  GNAI3 group -> KCNJ3 group (KCNJ3, KCNJ6, KCNJ9, KCNJ5)

## Genes
  CALM2 (108512653): calmodulin [K02183]
  CALML4 (108514692): LOW QUALITY PROTEIN: calmodulin-like protein 4 [K02183]
  CALML3 (108529886): calmodulin-like protein 3 [K02183]
  CALML5 (108529898): calmodulin-like protein 5 [K02183]
  CALM3 (108531068): calmodulin isoform X1 [K02183]
  108533995: calmodulin [K02183]
  CALM1 (108535906): calmodulin [K02183]
  CALML6 (108536001): calmodulin-like protein 6 isoform X1 [K02183]
  PER2 (108531921): period circadian protein homolog 2 isoform X1 [K02633]
  PRKCA (108517746): protein kinase C alpha type [K02677; EC 2.7.11.13]
  MTNR1A (108522437): melatonin receptor type 1A [K04285]
  MTNR1B (108515031): melatonin receptor type 1B [K04286]
  PRKACA (108514761): cAMP-dependent protein kinase catalytic subunit alpha [K04345; EC 2.7.11.11]
  PRKACB (108527683): cAMP-dependent protein kinase catalytic subunit beta isoform X1 [K04345; EC 2.7.11.11]
  PRKACG (108530264): cAMP-dependent protein kinase catalytic subunit gamma [K04345; EC 2.7.11.11]
  108540003: cAMP-dependent protein kinase catalytic subunit alpha-like [K04345; EC 2.7.11.11]
  GNG12 (108532869): guanine nucleotide-binding protein G(I)/G(S)/G(O) subunit gamma-12 [K04347]
  MAPK3 (108523695): mitogen-activated protein kinase 3 isoform X1 [K04371; EC 2.7.11.24]
  MAPK1 (108536070): mitogen-activated protein kinase 1 [K04371; EC 2.7.11.24]
  FOS (108534930): proto-oncogene c-Fos [K04379]
  RPS6KA5 (108535909): ribosomal protein S6 kinase alpha-5 isoform X1 [K04445; EC 2.7.11.1]
  CAMK2D (108512486): calcium/calmodulin-dependent protein kinase type II subunit delta isoform X1 [K04515; EC 2.7.11.17]
  CAMK2G (108516884): calcium/calmodulin-dependent protein kinase type II subunit gamma isoform X1 [K04515; EC 2.7.11.17]
  108529387: calcium\/calmodulin-dependent protein kinase type II subunit beta-like isoform X1 [K04515; EC 2.7.11.17]
  CAMK2A (108532044): calcium/calmodulin-dependent protein kinase type II subunit alpha isoform X1 [K04515; EC 2.7.11.17]
  108544005: LOW QUALITY PROTEIN: calcium\/calmodulin-dependent protein kinase type II subunit beta-like [K04515; EC 2.7.11.17]
  GNB1 (108536033): guanine nucleotide-binding protein G(I)/G(S)/G(T) subunit beta-1 [K04536]
  GNB2 (108538195): guanine nucleotide-binding protein G(I)/G(S)/G(T) subunit beta-2 [K04537]
  GNB4 (108532909): guanine nucleotide-binding protein subunit beta-4 [K04538]
  GNB5 (108538179): guanine nucleotide-binding protein subunit beta-5 [K04539]
  GNG3 (108533573): guanine nucleotide-binding protein G(I)/G(S)/G(O) subunit gamma-3 [K04540]
  GNG4 (108522231): guanine nucleotide-binding protein G(I)/G(S)/G(O) subunit gamma-4 [K04541]
  108515100: guanine nucleotide-binding protein G(I)/G(S)/G(O) subunit gamma-5 [K04542]
  GNG5 (108527696): guanine nucleotide-binding protein G(I)/G(S)/G(O) subunit gamma-5 [K04542]
  GNG7 (108531452): guanine nucleotide-binding protein G(I)/G(S)/G(O) subunit gamma-7 [K04543]
  GNG8 (108531050): guanine nucleotide-binding protein G(I)/G(S)/G(O) subunit gamma-8 [K04544]
  108521438: guanine nucleotide-binding protein G(I)/G(S)/G(O) subunit gamma-10 [K04545]
  108517188: guanine nucleotide-binding protein G(I)/G(S)/G(O) subunit gamma-11 [K04546]
  GNG13 (108519469): guanine nucleotide-binding protein G(I)/G(S)/G(O) subunit gamma-13 [K04547]
  108517177: guanine nucleotide-binding protein G(T) subunit gamma-T1 [K04548]
  GNGT2 (108516491): guanine nucleotide-binding protein G(I)/G(S)/G(O) subunit gamma-T2 [K04549]
  ADCYAP1R1 (108532376): pituitary adenylate cyclase-activating polypeptide type I receptor isoform X1 [K04587]
  GNAI3 (108519632): guanine nucleotide-binding protein G(k) subunit alpha [K04630]
  GNAI2 (108526962): guanine nucleotide-binding protein G(i) subunit alpha-2 isoform X1 [K04630]
  GNAI1 (108534866): LOW QUALITY PROTEIN: guanine nucleotide-binding protein G(i) subunit alpha-1 [K04630]
  GNAS (108541624): guanine nucleotide-binding protein G(s) subunit alpha isoforms XLas isoform X1 [K04632]
  108541626: neuroendocrine secretory protein 55 [K04632]
  GNAQ (108542641): guanine nucleotide-binding protein G(q) subunit alpha isoform X1 [K04634]
  CACNA1C (108522695): voltage-dependent L-type calcium channel subunit alpha-1C isoform X1 [K04850]
  CACNA1D (108515198): voltage-dependent L-type calcium channel subunit alpha-1D isoform X1 [K04851]
  CACNA1G (108516476): voltage-dependent T-type calcium channel subunit alpha-1G isoform X1 [K04854]
  CACNA1H (108519362): voltage-dependent T-type calcium channel subunit alpha-1H [K04855]
  CACNA1I (108520455): voltage-dependent T-type calcium channel subunit alpha-1I [K04856]
  ITPR1 (108528737): inositol 1,4,5-trisphosphate receptor type 1 isoform X1 [K04958]
  ITPR3 (108516255): inositol 1,4,5-trisphosphate receptor type 3 [K04960]
  RYR1 (108538989): ryanodine receptor 1 [K04961]
  RYR2 (108522194): LOW QUALITY PROTEIN: ryanodine receptor 2 [K04962]
  RYR3 (108518794): ryanodine receptor 3 [K04963]
  KCNJ3 (108516224): G protein-activated inward rectifier potassium channel 1 isoform X1 [K04997]
  KCNJ5 (108529089): G protein-activated inward rectifier potassium channel 4 [K04999]
  KCNJ6 (108543818): G protein-activated inward rectifier potassium channel 2 [K05000]
  KCNJ9 (108524045): G protein-activated inward rectifier potassium channel 3 [K05002]
  GRIA1 (108532018): LOW QUALITY PROTEIN: glutamate receptor 1 [K05197]
  GRIA2 (108529017): glutamate receptor 2 isoform X1 [K05198]
  108528828: LOW QUALITY PROTEIN: glutamate receptor 3-like [K05199]
  GRIA4 (108513175): glutamate receptor 4 isoform X1 [K05200]
  GRIN1 (108542864): glutamate receptor ionotropic, NMDA 1 isoform X1 [K05208]
  GRIN2A (108541249): glutamate receptor ionotropic, NMDA 2A isoform X1 [K05209]
  GRIN2B (108530279): glutamate receptor ionotropic, NMDA 2B [K05210]
  GRIN2C (108537403): glutamate receptor ionotropic, NMDA 2C isoform X1 [K05211]
  GRIN2D (108523108): glutamate receptor ionotropic, NMDA 2D [K05212]
  ADCYAP1 (108530575): LOW QUALITY PROTEIN: pituitary adenylate cyclase-activating polypeptide [K05262]
  PLCB2 (108526885): 1-phosphatidylinositol 4,5-bisphosphate phosphodiesterase beta-2 isoform X1 [K05858; EC 3.1.4.11]
  PLCB1 (108527553): 1-phosphatidylinositol 4,5-bisphosphate phosphodiesterase beta-1 [K05858; EC 3.1.4.11]
  PLCB4 (108527564): 1-phosphatidylinositol 4,5-bisphosphate phosphodiesterase beta-4 isoform X1 [K05858; EC 3.1.4.11]
  PLCB3 (108542252): 1-phosphatidylinositol 4,5-bisphosphate phosphodiesterase beta-3 [K05858; EC 3.1.4.11]
  CREB1 (108540349): cyclic AMP-responsive element-binding protein 1 isoform X1 [K05870]
  GNB3 (108542034): guanine nucleotide-binding protein G(I)/G(S)/G(T) subunit beta-3 isoform X1 [K07825]
  GNG2 (108513682): guanine nucleotide-binding protein G(I)/G(S)/G(O) subunit gamma-2 isoform X1 [K07826]
  RASD1 (108544481): RAS, dexamethasone-induced Ras-related protein 1 [K07843]
  ADCY1 (108534793): adenylate cyclase type 1 isoform X1 [K08041; EC 4.6.1.1]
  ADCY2 (108536960): adenylate cyclase type 2 isoform X1 [K08042; EC 4.6.1.1]
  ADCY3 (108543021): adenylate cyclase type 3 isoform X1 [K08043; EC 4.6.1.1]
  ADCY4 (108540946): adenylate cyclase type 4 isoform X1 [K08044; EC 4.6.1.1]
  ADCY5 (108517430): LOW QUALITY PROTEIN: adenylate cyclase type 5 [K08045; EC 4.6.1.1]
  ADCY6 (108543933): adenylate cyclase type 6 [K08046; EC 4.6.1.1]
  ADCY7 (108522948): adenylate cyclase type 7 isoform X1 [K08047; EC 4.6.1.1]
  ADCY8 (108514094): adenylate cyclase type 8 [K08048; EC 4.6.1.1]
  ADCY9 (108538326): adenylate cyclase type 9 isoform X1 [K08049; EC 4.6.1.1]
  ADCY10 (108526738): adenylate cyclase type 10 isoform X1 [K11265; EC 4.6.1.1]
  GUCY1A2 (108513181): guanylate cyclase soluble subunit alpha-2 [K12318; EC 4.6.1.2]
  108527520: guanylate cyclase soluble subunit alpha-2-like [K12318; EC 4.6.1.2]
  GUCY1A1 (108529026): guanylate cyclase soluble subunit alpha-3 isoform X1 [K12318; EC 4.6.1.2]
  GUCY1B1 (108529025): LOW QUALITY PROTEIN: guanylate cyclase soluble subunit beta-1 [K12319; EC 4.6.1.2]
  108530715: LOW QUALITY PROTEIN: guanylate cyclase soluble subunit beta-2-like [K12319; EC 4.6.1.2]
  NOS1 (108539288): LOW QUALITY PROTEIN: nitric oxide synthase, brain [K13240; EC 1.14.13.39]
  CUNH1orf226 (108535512): carboxyl-terminal PDZ ligand of neuronal nitric oxide synthase protein [K16513]
  PRKG2 (108543451): cGMP-dependent protein kinase 2 [K19477; EC 2.7.11.12]
  PRKCB (108538857): protein kinase C beta type [K19662; EC 2.7.11.13]
  PRKCG (108529452): protein kinase C gamma type [K19663; EC 2.7.11.13]
  PER1 (108514376): LOW QUALITY PROTEIN: period circadian protein homolog 1 [K21944]
  PER3 (108517952): period circadian protein homolog 3 isoform X1 [K21945]

The pathway described above: Circadian entrainment - Rhinopithecus bieti (black snub-nosed monkey)
KEGG pathway rbb04713
Class: Organismal Systems > Environmental adaptation
